Organism: Bos grunniens. Proteins placed by automatic annotation (unreviewed entries).

Sub-pathway: (R)-lactate from methylglyoxal
Step 1 of 2: lactoylglutathione lyase (EC 4.4.1.5). Genes: ENSBGRG00000007560.1 (A0A8B9WZG2)
  (R)-S-lactoylglutathione = methylglyoxal + glutathione [RHEA:19069]

Pathway: methylglyoxal degradation (secondary metabolite metabolism) in Bos grunniens.
